Pyridoxine 5'-phosphate biosynthesis in Franzmannia pantelleriensis

Class: Cofactor biosynthesis. Proteins placed by automatic annotation (unreviewed entries).

Sub-pathway: pyridoxine 5'-phosphate from D-erythrose 4-phosphate
Step 2 of 5: 4-phosphoerythronate dehydrogenase (EC 1.1.1.290). Genes: pdxB (SAMN05192555_104167, A0A1G9JWZ0)
  4-phospho-D-erythronate + NAD(+) = (R)-3-hydroxy-2-oxo-4-phosphooxybutanoate + NADH + H(+) [RHEA:18829]
Step 3 of 5: phosphoserine transaminase (EC 2.6.1.52). Genes: serC (SAMN05192555_1012, A0A1G9E5N3)
  4-(phosphooxy)-L-threonine + 2-oxoglutarate = (R)-3-hydroxy-2-oxo-4-phosphooxybutanoate + L-glutamate [RHEA:16573]
  O-phospho-L-serine + 2-oxoglutarate = 3-phosphooxypyruvate + L-glutamate [RHEA:14329]
Step 4 of 5: 4-hydroxythreonine-4-phosphate dehydrogenase (EC 1.1.1.262). Genes: pdxA (SAMN05192555_108213, A0A1G9PTG4)
  4-(phosphooxy)-L-threonine + NAD(+) = 3-amino-2-oxopropyl phosphate + CO2 + NADH [RHEA:32275]
Step 5 of 5: pyridoxine 5'-phosphate synthase (EC 2.6.99.2). Genes: pdxJ (SAMN05192555_11528, A0A1G9UCV7)
  3-amino-2-oxopropyl phosphate + 1-deoxy-D-xylulose 5-phosphate = pyridoxine 5'-phosphate + phosphate + 2 H2O + H(+) [RHEA:15265]
